MapMan bin: Redox homeostasis > ascorbate-based redox regulation > ascorbate metabolism > L-galactose biosynthesis pathway > phosphomannomutase (PMM)
Species: Arabidopsis thaliana
Database: MapMan bin assignment (MapMan store resource 532)
Identifier: 10.5.8.1.2
Parent bin: Redox homeostasis > ascorbate-based redox regulation > ascorbate metabolism > L-galactose biosynthesis pathway

Genes assigned to this bin (1):
- PMM (phosphomannomutase)
